7,8-dihydroneopterin triphosphate biosynthesis in Mycolicibacterium cosmeticum

Class: Cofactor biosynthesis. Proteins placed by automatic annotation (unreviewed entries).

Sub-pathway: 7,8-dihydroneopterin triphosphate from GTP
Step 1 of 1: GTP cyclohydrolase I (EC 3.5.4.16). Genes: folE (BN977_02376, W9APB4)
  GTP + H2O = 7,8-dihydroneopterin 3'-triphosphate + formate + H(+) [RHEA:17473]
